Phosphatidylinositol phosphate biosynthesis in Phainopepla nitens

Class: Phospholipid metabolism. Proteins placed by automatic annotation (unreviewed entries).

Member: phosphatidylinositol-4,5-bisphosphate 3-kinase (EC 2.7.1.153); non-specific serine/threonine protein kinase (EC 2.7.11.1); phosphatidylinositol 3-kinase (EC 2.7.1.137); phosphatidylinositol-4-phosphate 3-kinase (EC 2.7.1.154). Genes: Pik3cg (PHANIT_R03740, A0A7L1TTI3)
  a 1,2-diacyl-sn-glycero-3-phospho-(1D-myo-inositol-4,5-bisphosphate) + ATP = a 1,2-diacyl-sn-glycero-3-phospho-(1D-myo-inositol-3,4,5-trisphosphate) + ADP + H(+) [RHEA:21292]
  L-seryl-[protein] + ATP = O-phospho-L-seryl-[protein] + ADP + H(+) [RHEA:17989]
  a 1,2-diacyl-sn-glycero-3-phospho-(1D-myo-inositol) + ATP = a 1,2-diacyl-sn-glycero-3-phospho-(1D-myo-inositol-3-phosphate) + ADP + H(+) [RHEA:12709]
  a 1,2-diacyl-sn-glycero-3-phospho-(1D-myo-inositol 4-phosphate) + ATP = a 1,2-diacyl-sn-glycero-3-phospho-(1D-myo-inositol-3,4-bisphosphate) + ADP + H(+) [RHEA:18373]
Member: phosphatidylinositol-4,5-bisphosphate 3-kinase (EC 2.7.1.153); phosphatidylinositol 3-kinase (EC 2.7.1.137). Genes: Pik3cd (PHANIT_R07726, A0A7L1TKM9)
  a 1,2-diacyl-sn-glycero-3-phospho-(1D-myo-inositol-4,5-bisphosphate) + ATP = a 1,2-diacyl-sn-glycero-3-phospho-(1D-myo-inositol-3,4,5-trisphosphate) + ADP + H(+) [RHEA:21292]
  1-octadecanoyl-2-(5Z,8Z,11Z,14Z)-eicosatetraenoyl-sn-glycero-3-phospho-1D-myo-inositol 4,5-bisphosphate + ATP = 1-octadecanoyl-2-(5Z,8Z,11Z,14Z-eicosatetraenoyl)-sn-glycero-3-phospho-(1D-myo-inositol 3,4,5-triphosphate) + ADP + H(+) [RHEA:43396]
  a 1,2-diacyl-sn-glycero-3-phospho-(1D-myo-inositol) + ATP = a 1,2-diacyl-sn-glycero-3-phospho-(1D-myo-inositol-3-phosphate) + ADP + H(+) [RHEA:12709]
